Organism: Thiothrix nivea DSM 5205. Proteins placed by automatic annotation (unreviewed entries).

Member: glutathione gamma-glutamate hydrolase (EC 3.4.19.13); gamma-glutamyltransferase (EC 2.3.2.2). Genes: Thini_0378 (A0A656H8Q8)
  an S-substituted glutathione + H2O = an S-substituted L-cysteinylglycine + L-glutamate [RHEA:59468]
  glutathione + H2O = L-cysteinylglycine + L-glutamate [RHEA:28807]
  an N-terminal (5-L-glutamyl)-[peptide] + an alpha-amino acid = 5-L-glutamyl amino acid + an N-terminal L-alpha-aminoacyl-[peptide] [RHEA:23904]

Pathway: glutathione metabolism (sulfur metabolism) in Thiothrix nivea DSM 5205.
